A KEGG organism pathway
Organism: Bradyrhizobium barranii subsp. barranii (Prokaryotes > Bacteria > Alphaproteobacteria > Bradyrhizobium)
The steps and any description are KEGG's general ones. This genome's genes are matched to them by orthology.

Genes:
htpG (J4G43_007270): molecular chaperone HtpG [K04079]
htpG (J4G43_014720): molecular chaperone HtpG [K04079]
htpG (J4G43_051985): molecular chaperone HtpG [K04079]
J4G43_005710: Hsp20/alpha crystallin family protein [K13993]
J4G43_012285: Hsp20/alpha crystallin family protein [K13993]
J4G43_036910: Hsp20/alpha crystallin family protein [K13993]

Name of this pathway: Protein processing in endoplasmic reticulum - Bradyrhizobium barranii subsp. barranii
KEGG pathway bban04141
Class: Genetic Information Processing > Folding, sorting and degradation

The endoplasmic reticulum (ER) is a subcellular organelle where proteins are folded with the help of lumenal chaperones. Newly synthesized peptides enter the ER via the sec61 pore and are glycosylated. Correctly folded proteins are packaged into transport vesicles that shuttle them to the Golgi complex. Misfolded proteins are retained within the ER lumen in complex with molecular chaperones. Proteins that are terminally misfolded bind to BiP and are directed toward degradation through the proteasome in a process called ER-associated degradation (ERAD). Accumulation of misfolded proteins in the ER causes ER stress and activates a signaling pathway called the unfolded protein response (UPR). In certain severe situations, however, the protective mechanisms activated by the UPR are not sufficient to restore normal ER function and cells die by apoptosis.
